Glutamine biosynthesis in Pararhizobium T808

Genome GCF_029277445.1 (Alphaproteobacteria); 5 of 6 orthologous groups present.

- GlnA, Glutamine synthetase (COG0174; EC 6.3.1.2): PYR65_RS04180 (WP_276120012.1, 435 aa), PYR65_RS09895 (WP_276120843.1, 456 aa), PYR65_RS13300 (WP_276118340.1, 469 aa), PYR65_RS18890 (WP_060635978.1, 478 aa), PYR65_RS19360 (WP_060636057.1, 346 aa), PYR65_RS21935 (WP_276121571.1, 450 aa)
  L-glutamate + NH4(+) + ATP = L-glutamine + ADP + phosphate + H(+)
- GltB1, Glutamate synthase domain 1 (COG0067; EC 1.4.1.13): PYR65_RS04165 (WP_276120009.1, 301 aa), PYR65_RS05615 (WP_276120245.1, 1573 aa)
  2 L-glutamate + NADP(+) = L-glutamine + 2-oxoglutarate + NADPH + H(+)
- GltB2, Glutamate synthase domain 2 (COG0069; EC 1.4.1.13): PYR65_RS04175 (WP_276120011.1, 442 aa), PYR65_RS05615 (WP_276120245.1, 1573 aa)
  2 L-glutamate + NADP(+) = L-glutamine + 2-oxoglutarate + NADPH + H(+)
- GltB3, Glutamate synthase domain 3 (COG0070; EC 1.4.1.13): PYR65_RS04170 (WP_276120010.1, 228 aa), PYR65_RS05615 (WP_276120245.1, 1573 aa)
  2 L-glutamate + NADP(+) = L-glutamine + 2-oxoglutarate + NADPH + H(+)
- GltD, NADPH-dependent glutamate synthase small chain (COG0493; EC 1.4.1.13): PYR65_RS05630 (WP_276120248.1, 484 aa), PYR65_RS08095 (WP_276120593.1, 453 aa), PYR65_RS18205 (WP_276118994.1, 682 aa)
  2 L-glutamate + NADP(+) = L-glutamine + 2-oxoglutarate + NADPH + H(+)
Not found in this genome: GdhA (COG0334)
